Carbohydrate metabolism

Organism: Eucalyptus grandis
Source: Plant Reactome R-EGR-2883407; GO: carbohydrate metabolic process (GO:0005975)

Inferred computationally, by protein orthology, from the curated rice pathway; names of forms and residue numbers follow that pathway's proteins.

Part of: Metabolism and regulation
Contains the pathways:
- CMP-KDO biosynthesis II (from D-arabinose 5-phosphate)
- Cytosolic glycolysis
- Plastid glycolysis
- Calvin cycle
- Dolichyl-diphosphooligosaccharide biosynthesis
- Stachyose biosynthesis
- Cellulose biosynthesis
- Starch biosynthesis
- Sucrose biosynthesis
- GDP-D-rhamnose biosynthesis
- GDP-L-fucose biosynthesis I (from GDP-D-mannose)
- GDP-mannose metabolism
- Peptidoglycan biosynthesis I
- UDP-D-glucuronate biosynthesis (from myo-inositol)
- UDP-D-xylose biosynthesis
- UDP-L-arabinose biosynthesis and transport
- UDP-D-apiose biosynthesis
- Fructan biosynthesis
- Galactose degradation II
- Glycerol degradation I
- Mannose degradation
- Trehalose biosynthesis I
- Trehalose degradation II
- Xylan biosynthesis
- Xyloglucan biosynthesis
- Xylogalacturonan biosynthesis
- Xylose degradation

Participating genes (sub-pathways included) (178): CesA1, CesA2, CesA5, EUGRSUZ_B00991, EUGRSUZ_B01380, EUGRSUZ_B03259, EUGRSUZ_C03089, EUGRSUZ_D011172, EUGRSUZ_E00184, EUGRSUZ_E03528, EUGRSUZ_E03793, EUGRSUZ_F01010, EUGRSUZ_G02474, EUGRSUZ_H00939, EUGRSUZ_H03496, EUGRSUZ_H03515, EUGRSUZ_H043802, EUGRSUZ_I01731, EUGRSUZ_I017552, EUGRSUZ_I01757, EUGRSUZ_J01639, EUGRSUZ_J02292, EUGRSUZ_K00816, EUGRSUZ_L00275, EUGRSUZ_L00600, EUGRSUZ_L02165, EUGRSUZ_L02402, LOC104414284, LOC104415246, LOC104415539, LOC104415712, LOC104415930, LOC104416288, LOC104416512, LOC104417117, LOC104418433, LOC104418467, LOC104418847, LOC104418911, LOC104419073, LOC104419149, LOC104419440, LOC104419879, LOC104419982, LOC104420003, LOC104420043, LOC104420884, LOC104421115, LOC104421141, LOC104421249, LOC104421490, LOC104421789, LOC104421950, LOC104421995, LOC104422107, LOC104422491, LOC104422629, LOC104422675, LOC104422747, LOC104423193, LOC104423920, LOC104424364, LOC104424514, LOC104424608, LOC104424626, LOC104425031, LOC104425163, LOC104425179, LOC104425190, LOC104425787, LOC104425987, LOC104425998, LOC104426539, LOC104426683, LOC104426782, LOC104427682, LOC104427698, LOC104428556, LOC104430045, LOC104431214, LOC104432508, LOC104433050, LOC104433100, LOC104433167, LOC104433225, LOC104433278, LOC104433435, LOC104433860, LOC104434011, LOC104434023, LOC104434071, LOC104435787, LOC104435979, LOC104435989, LOC104436004, LOC104436007, LOC104436242, LOC104436713, LOC104436718, LOC104437014, LOC104437051, LOC104437174, LOC104437270, LOC104437966, LOC104438323, LOC104438534, LOC104439360, LOC104440058, LOC104440059, LOC104440060, LOC104440812, LOC104441235, LOC104441239, LOC104441404, LOC104441663, LOC104441742, LOC104441788, LOC104441883, LOC104442249, LOC104442251, LOC104442252, LOC104442381, LOC104443469, LOC104443997, LOC104444090, LOC104444119, LOC104444570, LOC104444823, LOC104445147, LOC104445410, LOC104445411, LOC104446642, LOC104447351, LOC104447899, LOC104448057, LOC104448061, LOC104448339, LOC104448434, LOC104448686, LOC104448748, LOC104448777, LOC104448837, LOC104448922, LOC104448945, LOC104449094, LOC104449168, LOC104449209, LOC104449340, LOC104449434, LOC104449672, LOC104449681, LOC104449934, LOC104450066, LOC104450254, LOC104450548, LOC104450588, LOC104451033, LOC104451508, LOC104453070, LOC104453687, LOC104453734, LOC104453990, LOC104454069, LOC104454143, LOC104454243, LOC104454284, LOC104454361, LOC104455675, LOC104456015, LOC104456017, LOC104456046, LOC104456736, MIOX, MUR3, SuSy1, SuSy3, UGDH, UGP